A KEGG organism pathway
Organism: Kineococcus radiotolerans (Prokaryotes > Bacteria > Actinomycetota > Kineococcus)
Derived from the reference map by orthology, which does not show that the pathway is active here.

## Genes
  Krad_0680: DNA-directed RNA polymerase, beta subunit [K03043; EC 2.7.7.6]
  Krad_0681: DNA-directed RNA polymerase, beta' subunit [K03046; EC 2.7.7.6]
  Krad_0715: DNA-directed RNA polymerase, alpha subunit [K03040; EC 2.7.7.6]
  Krad_2991: DNA-directed RNA polymerase, omega subunit [K03060; EC 2.7.7.6]

Name of this pathway: RNA polymerase - Kineococcus radiotolerans
KEGG pathway kra03020
Class: Genetic Information Processing > Transcription
